# Two-component system - Pseudomonas amygdali
KEGG pathway pamg02020
Organism: Pseudomonas amygdali (Prokaryotes > Bacteria > other Gammaproteobacteria > Pseudomonas)
Projected from a reference pathway through KEGG orthologs, so not all of it need apply to this organism.
Class: Environmental Information Processing > Signal transduction

[Interactions and regulation (reference wiring, genes placed by orthology)]
Orthophosphate is linked to BKM19_029125 [phoR] (relation type not given).
BKM19_029125 [phoR] activates phoB by phosphorylation.
Magnesium cation is linked to BKM19_022115 [phoQ] (relation type not given).
BKM19_022115 [phoQ] activates BKM19_022120 [phoP] by phosphorylation.
Polymyxin B is linked to BKM19_022115 [phoQ] (relation type not given).
Potassium cation is linked to BKM19_002810 [envZ] (relation type not given).
BKM19_002810 [envZ] activates BKM19_002805 [ompR] by phosphorylation.
BKM19_021205 [cpxR] induces expression of BKM19_023415 [degP].
BKM19_024875 [sdiA] activates BKM19_017300 [uvrY].
csrA group (csrA, BKM19_005470 [csrA], BKM19_020810 [csrA], BKM19_030700 [csrA], BKM19_030775 [csrA]) induces expression of BKM19_022050 [barA].
BKM19_022050 [barA] activates BKM19_017300 [uvrY] by phosphorylation.
Copper is linked to BKM19_019705 [cusS]/BKM19_008500 [cusS]/BKM19_027800 [cusS] (relation type not given).
BKM19_019705 [cusS]/BKM19_008500 [cusS]/BKM19_027800 [cusS] activates BKM19_019700 [cusR]/BKM19_008505 [cusR]/BKM19_027805 [cusR] by phosphorylation.
baeS activates BKM19_017055 [baeR] by phosphorylation.
BKM19_017055 [baeR] represses expression of BKM19_015435 [mdtA], BKM19_015440 [mdtB] and BKM19_015445 [mdtC].
BKM19_009425 [evgS] activates BKM19_013300 [evgA]/BKM19_023055 [evgA] by phosphorylation.
L-Noradrenaline/L-Adrenaline activates BKM19_020600 [qseC].
BKM19_020600 [qseC] activates BKM19_020595 [qseB] by phosphorylation.
BKM19_020595 [qseB] induces expression of BKM19_020300 [fliC], fliA and motA/BKM19_020120 [motA].
Potassium cation activates BKM19_012880 [kdpD].
BKM19_012880 [kdpD] activates BKM19_012885 [kdpE] by phosphorylation.
BKM19_012885 [kdpE] induces expression of BKM19_012865 [kdpA], kdpB, BKM19_012875 [kdpC] and kdpF.
BKM19_023460 [tctE] activates BKM19_023465 [tctD] by phosphorylation.
BKM19_023465 [tctD] induces expression of BKM19_023485 [tctA], BKM19_023480 [tctB] and BKM19_023475 [tctC].
BKM19_025640 [pprA] activates BKM19_025655 [pprB] by phosphorylation.
BKM19_025655 [pprB] induces expression of BKM19_008535 [fimD]/BKM19_012815 [fimD], BKM19_025725 [flp] and cpaB group (cpaB, BKM19_025735 [cpaC], BKM19_014820 [cpaC], BKM19_025740 [cpaE], BKM19_025745 [cpaF], BKM19_025750 [tadB], BKM19_025755 [tadC], BKM19_025760 [tadD], BKM19_025635 [tadG]).
Nitrogen is linked to BKM19_027965 [glnL] (relation type not given).
BKM19_027965 [glnL] activates ntrC by phosphorylation.
ntrC induces expression of glnT group (glnT, glnA, BKM19_028300 [glnA], BKM19_028305 [glnA], BKM19_020435 [glnA]).
Succinate/(S)-Malate/L-Aspartate is linked to BKM19_023655 [dctB]/BKM19_028645 [dctB] (relation type not given).
BKM19_023655 [dctB]/BKM19_028645 [dctB] activates BKM19_023660 [dctD]/BKM19_028650 [dctD] by phosphorylation.
BKM19_023660 [dctD]/BKM19_028650 [dctD] induces expression of BKM19_022110 [dctA]/BKM19_010415 [dctA].
BKM19_005350 [pilS] activates the complex of BKM19_005345 [pilR] + BKM19_024405 [rpoN] by phosphorylation.
The complex of BKM19_005345 [pilR] + BKM19_024405 [rpoN] induces expression of BKM19_006495 [pilA].
BKM19_002840 [kinB] activates BKM19_002835 [algB] by phosphorylation.
BKM19_002835 [algB] induces expression of BKM19_008085 [algD].
L-Noradrenaline/L-Adrenaline is linked to BKM19_020600 [qseC] (relation type not given).
The complex of BKM19_004060 [pilJ] + BKM19_004065 [chpA] + BKM19_004055 [pilI] activates BKM19_004045 [pilG] and BKM19_004050 [pilH] by phosphorylation.
The complex of BKM19_006415 [cheA]/BKM19_020130 [cheA] + BKM19_019955 [aer] group (BKM19_019955 [aer], BKM19_022210 [aer], BKM19_019785 [aer], BKM19_000915 [mcp], BKM19_012195 [mcp], BKM19_029455 [mcp], BKM19_029460 [mcp], BKM19_008620 [mcp], BKM19_017150 [mcp], BKM19_029895 [mcp], BKM19_017450 [mcp], BKM19_030570 [mcp], BKM19_013755 [mcp], BKM19_018065 [mcp], BKM19_013900 [mcp], BKM19_014010 [mcp], BKM19_014015 [mcp], BKM19_018275 [mcp], BKM19_014040 [mcp], BKM19_000395 [mcp], BKM19_014565 [mcp], BKM19_018815 [mcp], BKM19_027325 [mcp], BKM19_001740 [mcp], BKM19_001755 [mcp], BKM19_014680 [mcp], BKM19_019105 [mcp], BKM19_001950 [mcp], BKM19_002090 [mcp], BKM19_006410 [mcp], BKM19_006430 [mcp], BKM19_019560 [mcp], BKM19_019575 [mcp], BKM19_006855 [mcp], BKM19_006895 [mcp], BKM19_006910 [mcp], BKM19_011145 [mcp], BKM19_011230 [mcp], BKM19_011280 [mcp], BKM19_028485 [mcp], BKM19_016085 [mcp], BKM19_003415 [mcp], BKM19_003420 [mcp], BKM19_020710 [mcp], BKM19_024885 [mcp]) + BKM19_013870 [cheW] group (BKM19_013870 [cheW], BKM19_006405 [cheW], BKM19_020100 [cheW], BKM19_020105 [cheW]) activates BKM19_006425 [cheY]/BKM19_020140 [cheY], BKM19_006390 [cheB]/BKM19_020125 [cheB]/BKM19_015235 [cheB] and BKM19_020405 [cheV]/BKM19_008565 [cheV]/BKM19_019300 [cheV] by phosphorylation.
BKM19_006390 [cheB]/BKM19_020125 [cheB]/BKM19_015235 [cheB] inhibits BKM19_019955 [aer] group by demethylation.
BKM19_020400 [cheR]/BKM19_006400 [cheR]/BKM19_015230 [cheR] activates BKM19_019955 [aer] group by methylation.
The complex of BKM19_009480 [wspA] + BKM19_009485 [wspB]/BKM19_009495 [wspD] + BKM19_009500 [wspE] activates BKM19_009510 [wspR] and BKM19_009505 [wspF] by phosphorylation.
BKM19_009505 [wspF] inhibits BKM19_009480 [wspA] by demethylation.
BKM19_009510 [wspR] is linked to 3',5'-Cyclic diGMP (relation type not given).
BKM19_009490 [wspC] activates BKM19_009480 [wspA] by methylation.
BKM19_000875 [algZ] activates BKM19_000870 [algR] by phosphorylation.
BKM19_000870 [algR] induces expression of BKM19_008085 [algD].
BKM19_020275 [flrA] induces expression of BKM19_020270 [flrB].
BKM19_020270 [flrB] activates BKM19_020265 [flrC] by phosphorylation.
BKM19_024405 [rpoN] induces expression of BKM19_020270 [flrB].
BKM19_024405 [rpoN] induces expression of BKM19_023170 [aauS].
BKM19_023170 [aauS] activates BKM19_023175 [aauR] by phosphorylation.
BKM19_023175 [aauR] induces expression of BKM19_023165 [gltL], BKM19_023160 [gltK], BKM19_023155 [gltJ] and BKM19_023150 [gltI].
L-Glutamate is linked to BKM19_023170 [aauS] (relation type not given).
BKM19_024980 [regB] activates BKM19_024975 [regA] by phosphorylation.
BKM19_024975 [regA] induces expression of BKM19_011710 [CYC], ccoN, ccoO, BKM19_020020 [ccoQ], ccoP, BKM19_025245 [cydA] and cydB.
BKM19_021580 [sagS] activates BKM19_020220 [hptB] by phosphorylation.
BKM19_020220 [hptB] activates BKM19_020225 [hsbR] by phosphorylation.
BKM19_020225 [hsbR] inhibits BKM19_020230 [hsbA] by phosphorylation.
BKM19_020230 [hsbA] inhibits flgM.
flgM inhibits fliA.
BKM19_012730 [two-component system, sensor histidine kinase] activates BKM19_020220 [hptB] by phosphorylation.

[Genes]
BKM19_029125: phosphate regulon sensor histidine kinase PhoR [K07636; EC 2.7.13.3]
phoB (BKM19_029120): phosphate regulon transcriptional regulatory protein PhoB [K07657]
BKM19_024565: alkaline phosphatase [K01113; EC 3.1.3.1]
BKM19_006930: alkaline phosphatase [K01113; EC 3.1.3.1]
pstS (BKM19_018235): phosphate ABC transporter substrate-binding protein PstS [K02040]
BKM19_015400: hypothetical protein [K02040]
BKM19_029170: phosphate-binding protein [K02040]
BKM19_022115: histidine kinase [K07637; EC 2.7.13.3]
BKM19_022120: DNA-binding response regulator [K07660]
BKM19_002810: two-component sensor histidine kinase [K07638; EC 2.7.13.3]
BKM19_002805: two-component system response regulator OmpR [K07659]
BKM19_021205: DNA-binding response regulator [K07662]
BKM19_022150: sensor histidine kinase [K07639; EC 2.7.13.3]
BKM19_023415: DegQ family serine endoprotease [K04771; EC 3.4.21.107]
baeS (BKM19_017050): sensor histidine kinase efflux regulator BaeS [K07642; EC 2.7.13.3]
BKM19_017055: DNA-binding response regulator [K07664]
BKM19_015435: multidrug transporter subunit MdtA [K07799]
BKM19_015440: multidrug transporter subunit MdtB [K07788]
BKM19_015445: acriflavine resistance protein B [K07789]
BKM19_019705: HAMP domain-containing protein [K07644; EC 2.7.13.3]
BKM19_008500: sensor histidine kinase [K07644; EC 2.7.13.3]
BKM19_027800: sensor histidine kinase [K07644; EC 2.7.13.3]
BKM19_019700: DNA-binding response regulator [K07665]
BKM19_008505: DNA-binding response regulator [K07665]
BKM19_027805: DNA-binding response regulator [K07665]
BKM19_020600: HAMP domain-containing protein [K07645; EC 2.7.13.3]
BKM19_020595: DNA-binding response regulator [K07666]
BKM19_020300: flagellin FliC [K02406]
fliA (BKM19_020145): RNA polymerase sigma factor FliA [K02405]
BKM19_020120: flagellar motor protein [K02556]
motA (BKM19_004435): flagellar motor stator protein MotA [K02556]
BKM19_012880: sensor histidine kinase KdpD [K07646; EC 2.7.13.3]
BKM19_012885: DNA-binding response regulator [K07667]
BKM19_012865: potassium-transporting ATPase subunit KdpA [K01546]
kdpB (BKM19_012870): K(+)-transporting ATPase subunit B [K01547; EC 7.2.2.6]
BKM19_012875: potassium-transporting ATPase subunit C [K01548]
kdpF (BKM19_012860): K(+)-transporting ATPase subunit F [K01545]
BKM19_023460: sensor histidine kinase [K07649; EC 2.7.13.3]
BKM19_023465: DNA-binding response regulator [K07774]
BKM19_023485: tripartite tricarboxylate transporter permease [K07793]
BKM19_023480: tripartite tricarboxylate transporter TctB family protein [K07794]
BKM19_023475: tripartite tricarboxylate transporter substrate binding protein [K07795]
BKM19_005625: glycoside hydrolase 68 family protein [K00692; EC 2.4.1.10]
BKM19_020905: glycoside hydrolase 68 family protein [K00692; EC 2.4.1.10]
BKM19_000515: chromosomal replication initiator protein DnaA [K02313]
BKM19_009995: bifunctional lysylphosphatidylglycerol flippase/synthetase MprF [K14205; EC 2.3.2.3]
BKM19_010025: outer membrane porin, OprD family [K18093; EC 3.4.21.-]
BKM19_010245: NAD-dependent malic enzyme [K00027; EC 1.1.1.38]
BKM19_000875: sensor histidine kinase [K08082; EC 2.7.13.3]
BKM19_000870: DNA-binding response regulator [K08083]
BKM19_008085: GDP-mannose dehydrogenase [K00066; EC 1.1.1.132]
BKM19_009435: DNA-binding response regulator [K07687]
BKM19_022050: hybrid sensor histidine kinase/response regulator [K07678; EC 2.7.13.3]
BKM19_017300: two-component system response regulator UvrY [K07689]
BKM19_024875: LuxR family transcriptional regulator [K07782]
BKM19_005470: carbon storage regulator [K03563]
BKM19_020810: carbon storage regulator [K03563]
csrA (BKM19_022295): carbon storage regulator [K03563]
BKM19_030700: carbon storage regulator [K03563]
BKM19_030775: carbon storage regulator [K03563]
csrA (BKM19_019515): carbon storage regulator [K03563]
csrA (BKM19_021015): carbon storage regulator [K03563]
BKM19_009425: PAS domain S-box protein [K07679; EC 2.7.13.3]
BKM19_013300: DNA-binding response regulator [K07690]
BKM19_023055: DNA-binding response regulator [K07690]
BKM19_019640: class C beta-lactamase [K01467; EC 3.5.2.6]
BKM19_025640: PAS domain S-box protein [K27076; EC 2.7.13.3]
BKM19_025655: DNA-binding response regulator [K27077]
BKM19_008535: fimbrial biogenesis outer membrane usher protein [K07347]
BKM19_012815: ferrous iron transporter B [K07347]
BKM19_025725: Flp family type IVb pilin [K02651]
cpaB (BKM19_025730): Flp pilus assembly protein CpaB [K02279]
BKM19_025735: secretin [K02280]
BKM19_014820: type II and III secretion system protein RhcC2 [K02280]
BKM19_025740: pilus assembly protein [K02282]
BKM19_025745: CpaF family protein [K02283; EC 7.4.2.8]
BKM19_025750: type II secretion system protein F [K12510]
BKM19_025755: type II secretion system F family protein [K12511]
BKM19_025760: hypothetical protein [K27079]
BKM19_025635: hypothetical protein [K27080]
BKM19_009670: [protein-PII] uridylyltransferase [K00990; EC 2.7.7.59]
BKM19_027965: nitrogen regulation protein NR(II) [K07708; EC 2.7.13.3]
ntrC (BKM19_027970): nitrogen regulation protein NR(I) [K07712]
glnT (BKM19_014205): type III glutamate--ammonia ligase [K01915; EC 6.3.1.2]
glnA (BKM19_027940): glutamate--ammonia ligase [K01915; EC 6.3.1.2]
BKM19_028300: glutamine synthetase [K01915; EC 6.3.1.2]
BKM19_028305: glutamine synthetase [K01915; EC 6.3.1.2]
BKM19_020435: glutamine synthetase [K01915; EC 6.3.1.2]
BKM19_006675: sigma-54-dependent Fis family transcriptional regulator [K07713]
BKM19_018985: Short chain fatty acid transporter [K02106]
BKM19_004895: acetyl-CoA C-acyltransferase [K00626; EC 2.3.1.9]
BKM19_017780: acetyl-CoA C-acyltransferase [K00626; EC 2.3.1.9]
BKM19_016440: acetyl-CoA C-acyltransferase [K00626; EC 2.3.1.9]
BKM19_006635: acetyl-CoA C-acyltransferase [K00626; EC 2.3.1.9]
BKM19_023655: sensor histidine kinase [K10125; EC 2.7.13.3]
BKM19_028645: sensor histidine kinase [K10125; EC 2.7.13.3]
BKM19_023660: sigma-54-dependent Fis family transcriptional regulator [K10126]
BKM19_028650: sigma-54-dependent Fis family transcriptional regulator [K10126]
BKM19_022110: dicarboxylate/amino acid:cation symporter [K11103]
BKM19_010415: dicarboxylate/amino acid:cation symporter [K11103]
BKM19_005350: PAS domain-containing sensor histidine kinase [K02668; EC 2.7.13.3]
BKM19_005345: sigma-54-dependent Fis family transcriptional regulator [K02667]
BKM19_024405: RNA polymerase sigma-54 factor [K03092]
BKM19_006495: prepilin-type N-terminal cleavage/methylation domain-containing protein [K02650]
BKM19_002840: PAS domain-containing sensor histidine kinase [K11383; EC 2.7.13.3]
BKM19_002835: sigma-54-dependent Fis family transcriptional regulator [K11384]
BKM19_020400: protein-glutamate O-methyltransferase CheR [K00575; EC 2.1.1.80]
BKM19_006400: SAM-dependent methyltransferase [K00575; EC 2.1.1.80]
BKM19_015230: chemotaxis protein CheR [K00575; EC 2.1.1.80]
BKM19_000915: methyl-accepting chemotaxis protein [K03406]
BKM19_012195: methyl-accepting chemotaxis protein [K03406]
BKM19_029455: methyl-accepting chemotaxis protein [K03406]
BKM19_029460: methyl-accepting chemotaxis protein [K03406]
BKM19_008620: methyl-accepting chemotaxis protein [K03406]
BKM19_017150: methyl-accepting chemotaxis protein [K03406]
BKM19_029895: methyl-accepting chemotaxis protein [K03406]
BKM19_017450: methyl-accepting chemotaxis protein [K03406]
BKM19_030570: methyl-accepting chemotaxis protein [K03406]
BKM19_013755: HAMP domain-containing protein [K03406]
BKM19_018065: methyl-accepting chemotaxis protein [K03406]
BKM19_013900: methyl-accepting chemotaxis protein [K03406]
BKM19_014010: methyl-accepting chemotaxis protein [K03406]
BKM19_014015: methyl-accepting chemotaxis protein [K03406]
BKM19_018275: methyl-accepting chemotaxis protein [K03406]
BKM19_014040: methyl-accepting chemotaxis protein [K03406]
BKM19_000395: methyl-accepting chemotaxis protein [K03406]
BKM19_014565: methyl-accepting chemotaxis protein [K03406]
BKM19_018815: methyl-accepting chemotaxis protein [K03406]
BKM19_027325: methyl-accepting chemotaxis protein [K03406]
BKM19_001740: methyl-accepting chemotaxis protein [K03406]
BKM19_001755: methyl-accepting chemotaxis protein [K03406]
BKM19_014680: methyl-accepting chemotaxis protein [K03406]
BKM19_019105: methyl-accepting chemotaxis protein [K03406]
BKM19_001950: methyl-accepting chemotaxis protein [K03406]
BKM19_002090: methyl-accepting chemotaxis protein [K03406]
BKM19_006410: methyl-accepting chemotaxis protein [K03406]
BKM19_006430: chemotaxis protein [K03406]
BKM19_019560: methyl-accepting chemotaxis protein [K03406]
BKM19_019575: methyl-accepting chemotaxis protein [K03406]
BKM19_006855: methyl-accepting chemotaxis protein [K03406]
BKM19_006895: methyl-accepting chemotaxis protein [K03406]
BKM19_006910: methyl-accepting chemotaxis protein [K03406]
BKM19_011145: methyl-accepting chemotaxis protein [K03406]
BKM19_011230: methyl-accepting chemotaxis protein [K03406]
BKM19_011280: methyl-accepting chemotaxis protein [K03406]
BKM19_028485: PAS domain S-box protein [K03406]
BKM19_016085: PAS domain S-box protein [K03406]
BKM19_003415: methyl-accepting chemotaxis protein [K03406]
BKM19_003420: methyl-accepting chemotaxis protein [K03406]
BKM19_020710: methyl-accepting chemotaxis protein [K03406]
BKM19_024885: methyl-accepting chemotaxis protein [K03406]
BKM19_019955: PAS domain S-box protein [K03776]
BKM19_022210: PAS domain S-box protein [K03776]
BKM19_019785: PAS domain S-box protein [K03776]
BKM19_013870: chemotaxis protein CheW [K03408]
BKM19_006405: chemotaxis protein CheW [K03408]
BKM19_020100: chemotaxis protein CheW [K03408]
BKM19_020105: chemotaxis protein CheW [K03408]
BKM19_006415: chemotaxis protein CheA [K03407; EC 2.7.13.3]
BKM19_020130: chemotaxis protein CheA [K03407; EC 2.7.13.3]
BKM19_006425: response regulator [K03413]
BKM19_020140: chemotaxis protein CheY [K03413]
BKM19_006390: chemotaxis response regulator protein-glutamate methylesterase [K03412; EC 3.1.1.61, 3.5.1.44]
BKM19_020125: chemotaxis response regulator protein-glutamate methylesterase [K03412; EC 3.1.1.61, 3.5.1.44]
BKM19_015235: chemotaxis protein CheB [K03412; EC 3.1.1.61, 3.5.1.44]
BKM19_020405: chemotaxis protein CheV [K03415]
BKM19_008565: chemotaxis protein CheV [K03415]
BKM19_019300: chemotaxis protein CheV [K03415]
BKM19_004060: chemotaxis protein [K02660]
BKM19_004055: chemotaxis protein CheW [K02659]
BKM19_004065: hybrid sensor histidine kinase/response regulator [K06596]
BKM19_004045: response regulator [K02657]
BKM19_004050: response regulator [K02658]
BKM19_004070: chemotaxis protein [K06598]
BKM19_009490: protein-glutamate O-methyltransferase CheR [K13486]
BKM19_009480: methyl-accepting chemotaxis protein [K13487]
BKM19_009485: chemotaxis protein CheW [K13488]
BKM19_009495: chemotaxis protein CheW [K13489]
BKM19_009500: hybrid sensor histidine kinase/response regulator [K13490]
BKM19_009505: chemotaxis response regulator protein-glutamate methylesterase [K13491; EC 3.1.1.61]
BKM19_009510: diguanylate cyclase response regulator [K11444; EC 2.7.7.65]
BKM19_020560: histidine kinase [K11354; EC 2.7.13.3]
BKM19_008345: response regulator [K11443]
BKM19_020275: sigma-54-dependent Fis family transcriptional regulator [K10941]
BKM19_020270: PAS domain-containing protein [K10942; EC 2.7.13.3]
BKM19_020265: sigma-54-dependent Fis family transcriptional regulator [K10943]
BKM19_023170: sensor histidine kinase [K17060; EC 2.7.13.3]
BKM19_023175: sigma-54-dependent Fis family transcriptional regulator [K17061]
BKM19_023165: amino acid ABC transporter ATP-binding protein [K10004; EC 7.4.2.1]
BKM19_023160: amino acid ABC transporter permease [K10002]
BKM19_023155: amino acid ABC transporter permease [K10003]
BKM19_023150: amino acid ABC transporter substrate-binding protein [K10001]
BKM19_026670: cAMP-activated global transcriptional regulator CRP [K10914]
BKM19_002720: Crp/Fnr family transcriptional regulator [K10914]
BKM19_014330: glutaminase [K01425; EC 3.5.1.2]
BKM19_024980: sensor histidine kinase [K15011; EC 2.7.13.3]
BKM19_024975: DNA-binding response regulator [K15012]
BKM19_011710: cytochrome c family protein [K08738]
ccoN (BKM19_020010): cytochrome-c oxidase, cbb3-type subunit I [K00404; EC 7.1.1.9]
ccoO (BKM19_020015): cytochrome-c oxidase, cbb3-type subunit II [K00405]
BKM19_020020: CcoQ/FixQ family Cbb3-type cytochrome c oxidase assembly chaperone [K00407]
ccoP (BKM19_020025): cytochrome-c oxidase, cbb3-type subunit III [K00406]
BKM19_025245: cytochrome ubiquinol oxidase subunit I [K00425; EC 7.1.1.7]
cydB (BKM19_025240): cytochrome d ubiquinol oxidase subunit II [K00426; EC 7.1.1.7]
BKM19_006325: TolC family protein [K12340]
BKM19_004335: channel protein TolC [K12340]
BKM19_018950: capsular biosynthesis protein [K01991]
BKM19_018910: low molecular weight phosphotyrosine protein phosphatase [K25307; EC 3.1.3.48]
BKM19_018915: tyrosine-protein kinase [K16692; EC 2.7.10.3]
BKM19_007875: UDP-N-acetylglucosamine 2-epimerase (non-hydrolyzing) [K01791; EC 5.1.3.14]
BKM19_027450: RNA polymerase subunit sigma [K23514]
BKM19_007955: RNA polymerase subunit sigma [K23514]
BKM19_016170: RNA polymerase subunit sigma [K23514]
BKM19_016000: RNA polymerase subunit sigma [K23514]
BKM19_016175: DUF4880 domain-containing protein [K07165]
BKM19_013450: FecR family protein [K07165]
BKM19_008385: DUF4880 domain-containing protein [K07165]
BKM19_007950: FecR family protein [K07165]
BKM19_027445: FecR family protein [K07165]
BKM19_021580: hybrid sensor histidine kinase/response regulator [K20973; EC 2.7.13.3]
BKM19_012730: hybrid sensor histidine kinase/response regulator [K20974; EC 2.7.13.3]
BKM19_020220: Hpt domain-containing protein [K20976]
BKM19_020225: fused response regulator/phosphatase [K20977]
BKM19_020230: anti-sigma factor antagonist [K20978]
flgM (BKM19_020415): flagellar biosynthesis anti-sigma factor FlgM [K02398]
